Organism: Spirodela polyrhiza
Source: MapMan bin assignment (PLAZA 5.0)

Genes assigned to this bin (1):
- Spipo1G0027100

MapMan bin: Protein biosynthesis > ribosome biogenesis > rRNA biosynthesis > post-transcriptional rRNA modification > pseudouridylation > rRNA pseudouridine synthase (RsuA)
Identifier: 17.1.1.2.2.2
Parent bin: Protein biosynthesis > ribosome biogenesis > rRNA biosynthesis > post-transcriptional rRNA modification > pseudouridylation
